EMBL GEMs endosymbiont TC1 of Trimyema compressum: Methionine Metabolism
Organism: endosymbiont TC1 of Trimyema compressum
13 reactions and 4 genes.
The model file names no subsystems; reactions are grouped by the subsystem or pathway that their identifiers have in BiGG, VMH, KEGG or MetaCyc, so a group may be only a fragment of its pathway.

reaction | equation | compartment | EC | gene rule | PMID
Adenosylhomocysteinase | S-Adenosyl-L-homocysteine + H2O <-> Adenosine + L-Homocysteine | cytosol | 3.3.1.1 | - | -
Cystathionine beta synthase | L-Homocysteine + L-Serine -> L-Cystathionine + H2O | cytosol | 4.2.1.22 | WP_088369928.1 | -
Cystathionine g lyase | L-Cystathionine + H2O -> 2-Oxobutanoate + L-Cysteine + Ammonium | cytosol | 4.4.1.1 | WP_088370391.1 | -
Metb1 | L-Cysteine + O Acetyl L homoserine -> Acetate + L-Cystathionine + H+ | cytosol | 2.5.1.48 | WP_088370391.1 | -
Cystathionine b-lyase | L-Cystathionine + H2O -> L-Homocysteine + Ammonium + Pyruvate | cytosol | 4.4.1.8 | WP_088369086.1 | -
O-succinylhomoserine lyase (L-cysteine) | L-Cysteine + O-Succinyl-L-homoserine -> L-Cystathionine + H+ + Succinate | cytosol | 2.5.1.48 | WP_088370391.1 | -
Homoserine O trans acetylase | Acetyl-CoA + L-Homoserine <-> Coenzyme A + O Acetyl L homoserine | cytosol | 2.3.1.31 | - | -
O acetylhomoserine  thiol  lyase | Hydrogen sulfide + O Acetyl L homoserine -> Acetate + H+ + L-Homocysteine | cytosol | 2.5.1.49 | WP_088370391.1 | -
Homoserine O-succinyltransferase | L-Homoserine + Succinyl-CoA -> Coenzyme A + O-Succinyl-L-homoserine | cytosol | 2.3.1.46 | - | -
O-succinylhomoserine lyase (H2S) | Hydrogen sulfide + O-Succinyl-L-homoserine -> H+ + L-Homocysteine + Succinate | cytosol | 2.5.1.48 | WP_088370391.1 | -
O succinylhomoserine lyase  elimination   reversible | H2O + O-Succinyl-L-homoserine -> 2-Oxobutanoate + H+ + Ammonium + Succinate | cytosol | 4.2.99.9 | WP_088370391.1 | -
Methionine adenosyltransferase | ATP + H2O + L-Methionine -> S-Adenosyl-L-methionine + Phosphate + Diphosphate | cytosol | 2.5.1.6 | WP_088369735.1 | -
Methionine g lyase | H2O + L-Methionine -> 2-Oxobutanoate + Ammonium + Methanethiol | cytosol | 4.4.1.11 | WP_088370391.1 | -